Tryptophan metabolism - Pongo pygmaeus (Bornean orangutan)
KEGG pathway ppyg00380
Organism: Pongo pygmaeus (Bornean orangutan) (Eukaryotes > Animals > Mammals > Primates)
Projected from a reference pathway through KEGG orthologs, so not all of it need apply to this organism.
Class: Metabolism > Amino acid metabolism

Tryptophan metabolism, tryptophan => kynurenine => 2-aminomuconate (module M00038, complete in this genome)
1) L-Tryptophan => L-Formylkynurenine. L-Tryptophan + Oxygen <=> L-Formylkynurenine (R00678, EC 1.13.11.11, 1.13.11.52). Catalysed by tryptophan 2,3-dioxygenase: TDO2 (129034839); indoleamine 2,3-dioxygenase: IDO2 (129042836), IDO1 (129042837).
2) L-Formylkynurenine => L-Kynurenine. L-Formylkynurenine + H2O <=> Formate + L-Kynurenine (R01959, EC 3.5.1.9). Catalysed by arylformamidase: AFMID (129016894).
3) L-Kynurenine => 3-Hydroxy-L-kynurenine. L-Kynurenine + Oxygen + NADPH + H+ <=> 3-Hydroxy-L-kynurenine + NADP+ + H2O (R01960, EC 1.14.13.9). Catalysed by kynurenine 3-monooxygenase: KMO (129032040).
4) 3-Hydroxy-L-kynurenine => 3-Hydroxyanthranilate. 3-Hydroxy-L-kynurenine + H2O <=> 3-Hydroxyanthranilate + L-Alanine (R02668, EC 3.7.1.3). Catalysed by kynureninase: KYNU (129031420).
5) 3-Hydroxyanthranilate => 2-Amino-3-carboxymuconate semialdehyde. 3-Hydroxyanthranilate + Oxygen <=> 2-Amino-3-carboxymuconate semialdehyde (R02665, EC 1.13.11.6). Catalysed by 3-hydroxyanthranilate 3,4-dioxygenase: HAAO (129030177).
6) 2-Amino-3-carboxymuconate semialdehyde => 2-Aminomuconate semialdehyde. 2-Amino-3-carboxymuconate semialdehyde <=> 2-Aminomuconate semialdehyde + CO2 (R04323, EC 4.1.1.45). Catalysed by aminocarboxymuconate-semialdehyde decarboxylase: ACMSD (129031443).
7) 2-Aminomuconate semialdehyde => 2-Aminomuconate. 2-Aminomuconate semialdehyde + NAD+ + H2O <=> 2-Aminomuconate + H+ + NADH (R03889, EC 1.2.1.32). Catalysed by aminomuconate-semialdehyde dehydrogenase: ALDH8A1 (129039343).

Melatonin biosynthesis, animals, tryptophan => serotonin => melatonin (module M00037, complete in this genome)
1) L-Tryptophan => 5-Hydroxy-L-tryptophan. Tetrahydrobiopterin + L-Tryptophan + Oxygen <=> 5-Hydroxy-L-tryptophan + Dihydrobiopterin + H2O (R01814, EC 1.14.16.4). Catalysed by tryptophan 5-monooxygenase: TPH1 (129007957), TPH2 (129010163).
2) 5-Hydroxy-L-tryptophan => Serotonin. 5-Hydroxy-L-tryptophan <=> Serotonin + CO2 (R02701, EC 4.1.1.28). Catalysed by aromatic-L-amino-acid/L-tryptophan decarboxylase: DDC (129040685).
3) Serotonin => N-Acetylserotonin. Acetyl-CoA + Serotonin <=> CoA + N-Acetylserotonin (R02911, EC 2.3.1.87). Catalysed by arylalkylamine N-acetyltransferase: AANAT (129016664).
4) N-Acetylserotonin => Melatonin. S-Adenosyl-L-methionine + N-Acetylserotonin <=> S-Adenosyl-L-homocysteine + Melatonin (R03130, EC 2.1.1.4). Catalysed by acetylserotonin O-methyltransferase: ASMT (129025102).

Further reactions
L-Tryptophan => Tryptamine. L-Tryptophan <=> Tryptamine + CO2 (R00685, EC 4.1.1.105, 4.1.1.28). Catalysed by aromatic-L-amino-acid/L-tryptophan decarboxylase: DDC.
3-Hydroxyanthranilate => Cinnavalininate. 2 3-Hydroxyanthranilate + 4 Oxygen <=> Cinnavalininate + 2 Superoxide + 2 Hydrogen peroxide + 2 H+ (R02670, EC 1.11.1.6). Catalysed by catalase: CAT (129008154).
Indole-3-acetaldehyde => Indole-3-acetate. Indole-3-acetaldehyde + NAD+ + H2O <=> Indole-3-acetate + NADH + H+ (R02678, EC 1.2.1.3). Catalysed by aldehyde dehydrogenase (NAD+): ALDH2 (129009360), ALDH3A2 (129017751), ALDH1B1 (129043576), 129044260; aldehyde dehydrogenase family 9 member A1: ALDH9A1 (129033470); aldehyde dehydrogenase family 7 member A1: ALDH7A1 (129036711), 129037528.
L-Tryptophan => Indolepyruvate. L-Tryptophan + H2O + Oxygen <=> Indolepyruvate + Ammonia + Hydrogen peroxide (R00677, EC 1.4.3.2). Catalysed by L-amino-acid oxidase: IL4I1 (129020473).
L-Formylkynurenine => Formylanthranilate. L-Formylkynurenine + H2O <=> Formylanthranilate + L-Alanine (R03936, EC 3.7.1.3). Catalysed by kynureninase: KYNU.
Formylanthranilate => Anthranilate. Formylanthranilate + H2O <=> Formate + Anthranilate (R00988, EC 3.5.1.9). Catalysed by arylformamidase: AFMID.
L-Kynurenine => Anthranilate. L-Kynurenine + H2O <=> Anthranilate + L-Alanine (R00987, EC 3.7.1.3). Catalysed by kynureninase: KYNU.
L-Kynurenine => 4-(2-Aminophenyl)-2,4-dioxobutanoate. L-Kynurenine + 2-Oxoglutarate <=> 4-(2-Aminophenyl)-2,4-dioxobutanoate + L-Glutamate (R01956, EC 2.6.1.7). Catalysed by kynurenine---oxoglutarate transaminase / cysteine-S-conjugate beta-lyase / glutamine---phenylpyruvate transaminase: KYAT3 (129031266), KYAT1 (129043890); kynurenine/2-aminoadipate aminotransferase: AADAT (129035506).
3-Hydroxy-L-kynurenine => 4-(2-Amino-3-hydroxyphenyl)-2,4-dioxobutanoate. 3-Hydroxy-L-kynurenine + 2-Oxoglutarate <=> 4-(2-Amino-3-hydroxyphenyl)-2,4-dioxobutanoate + L-Glutamate (R04171, EC 2.6.1.7). Catalysed by kynurenine---oxoglutarate transaminase / cysteine-S-conjugate beta-lyase / glutamine---phenylpyruvate transaminase: KYAT3, KYAT1; kynurenine/2-aminoadipate aminotransferase: AADAT.
3-Hydroxykynurenamine => 4,8-Dihydroxyquinoline. 3-Hydroxykynurenamine + Oxygen <=> 4,8-Dihydroxyquinoline + Ammonia + Hydrogen peroxide (R04907, EC 1.4.3.4). Catalysed by monoamine oxidase: MAOA (129024548), MAOB (129025155).
2-Oxoadipate => Glutaryl-CoA. 2-Oxoadipate + CoA + NAD+ <=> Glutaryl-CoA + CO2 + NADH + H+ (R01933, EC 1.2.1.-). Catalysed by dihydrolipoyl dehydrogenase: DLD (129040177); 2-oxoglutarate dehydrogenase E2 component (dihydrolipoamide succinyltransferase): DLST (129012602); 2-oxoadipate dehydrogenase E1 component: DHTKD1 (129006407).
Glutaryl-CoA => Crotonoyl-CoA. Glutaryl-CoA + Electron-transferring flavoprotein <=> Crotonoyl-CoA + Reduced electron-transferring flavoprotein + CO2 (R02488, EC 1.3.8.6). Catalysed by glutaryl-CoA dehydrogenase: GCDH (129020179).
Crotonoyl-CoA => (S)-3-Hydroxybutanoyl-CoA. (S)-3-Hydroxybutanoyl-CoA <=> Crotonoyl-CoA + H2O (R03026, EC 4.2.1.17). Catalysed by enoyl-CoA hydratase: ECHS1 (129006028); enoyl-CoA hydratase / 3-hydroxyacyl-CoA dehydrogenase / 3,2-trans-enoyl-CoA isomerase: EHHADH (129033789); enoyl-CoA hydratase / long-chain 3-hydroxyacyl-CoA dehydrogenase: HADHA (129026832).
(S)-3-Hydroxybutanoyl-CoA => Acetoacetyl-CoA. (S)-3-Hydroxybutanoyl-CoA + NAD+ <=> Acetoacetyl-CoA + NADH + H+ (R01975, EC 1.1.1.35). Catalysed by 3-hydroxyacyl-CoA dehydrogenase: HADH (129035799); enoyl-CoA hydratase / 3-hydroxyacyl-CoA dehydrogenase / 3,2-trans-enoyl-CoA isomerase: EHHADH.
Acetoacetyl-CoA => Acetyl-CoA. 2 Acetyl-CoA <=> CoA + Acetoacetyl-CoA (R00238, EC 2.3.1.9). Catalysed by acetyl-CoA C-acetyltransferase: ACAT1 (129008965), ACAT2 (129038835).
5-Hydroxy-L-tryptophan => 5-Hydroxy-N-formylkynurenine. 5-Hydroxy-L-tryptophan + Oxygen <=> 5-Hydroxy-N-formylkynurenine (R02702, EC 1.13.11.52). Catalysed by indoleamine 2,3-dioxygenase: IDO2, IDO1.
5-Hydroxy-N-formylkynurenine => 5-Hydroxykynurenine. 5-Hydroxy-N-formylkynurenine + H2O <=> 5-Hydroxykynurenine + Formate (R04911, EC 3.5.1.9). Catalysed by arylformamidase: AFMID.
5-Hydroxykynurenine => 5-Hydroxykynurenamine. 5-Hydroxykynurenamine + CO2 <=> 5-Hydroxykynurenine (R04909, EC 4.1.1.28). Catalysed by aromatic-L-amino-acid/L-tryptophan decarboxylase: DDC.
5-Hydroxykynurenamine => 4,6-Dihydroxyquinoline. 5-Hydroxykynurenamine + H2O + Oxygen <=> 4,6-Dihydroxyquinoline + Ammonia + Hydrogen peroxide + H2O (R04908, EC 1.4.3.4). Catalysed by monoamine oxidase: MAOA, MAOB.
Serotonin => 5-Hydroxyindoleacetaldehyde. Serotonin + H2O + Oxygen <=> 5-Hydroxyindoleacetaldehyde + Ammonia + Hydrogen peroxide (R02908, EC 1.4.3.4). Catalysed by monoamine oxidase: MAOA, MAOB.
5-Hydroxyindoleacetaldehyde => 5-Hydroxyindoleacetate. 5-Hydroxyindoleacetaldehyde + NAD+ + H2O <=> 5-Hydroxyindoleacetate + H+ + NADH (R04903, EC 1.2.1.3). Catalysed by aldehyde dehydrogenase (NAD+): ALDH2, ALDH3A2, ALDH1B1, 129044260; aldehyde dehydrogenase family 9 member A1: ALDH9A1; aldehyde dehydrogenase family 7 member A1: ALDH7A1, 129037528.
5-Hydroxyindoleacetate => 5-Methoxyindoleacetate. S-Adenosyl-L-methionine + 5-Hydroxyindoleacetate <=> S-Adenosyl-L-homocysteine + 5-Methoxyindoleacetate (R04905, EC 2.1.1.4). Catalysed by acetylserotonin O-methyltransferase: ASMT.
5-Hydroxyindoleacetaldehyde => 5-Hydroxyindoleacetate. 5-Hydroxyindoleacetaldehyde + Oxygen + H2O <=> 5-Hydroxyindoleacetate + Hydrogen peroxide (R04904, EC 1.2.3.1). Catalysed by aldehyde oxidase: 129031070, 129031072, 129031073.
Serotonin => Formyl-5-hydroxykynurenamine. Serotonin + Oxygen <=> Formyl-5-hydroxykynurenamine (R02909, EC 1.13.11.52). Catalysed by indoleamine 2,3-dioxygenase: IDO2, IDO1.
Serotonin => N-Methylserotonin. S-Adenosyl-L-methionine + Serotonin <=> S-Adenosyl-L-homocysteine + N-Methylserotonin (R02910, EC 2.1.1.49). Catalysed by methyltransferase: INMT (129040473).
Melatonin => Formyl-N-acetyl-5-methoxykynurenamine. Melatonin + Oxygen <=> Formyl-N-acetyl-5-methoxykynurenamine (R03628, EC 1.13.11.52). Catalysed by indoleamine 2,3-dioxygenase: IDO2, IDO1.
Melatonin => 6-Hydroxymelatonin. Melatonin + [Reduced NADPH---hemoprotein reductase] + Oxygen <=> 6-Hydroxymelatonin + [Oxidized NADPH---hemoprotein reductase] + H2O (R03629, EC 1.14.14.1). Catalysed by cytochrome P450 family 1 subfamily A1: CYP1A1 (129014419); cytochrome P450 family 1 subfamily A2: CYP1A2 (129014441); cytochrome P450 family 1 subfamily B1: CYP1B1 (129030233).
Tryptamine => Indole-3-acetaldehyde. Tryptamine + H2O + Oxygen <=> Indole-3-acetaldehyde + Ammonia + Hydrogen peroxide (R02173, EC 1.4.3.22, 1.4.3.4). Catalysed by monoamine oxidase: MAOA, MAOB; diamine oxidase: AOC1 (129040616).
Tryptamine => N-Methyltryptamine. S-Adenosyl-L-methionine + Tryptamine <=> S-Adenosyl-L-homocysteine + N-Methyltryptamine (R02174, EC 2.1.1.49). Catalysed by methyltransferase: INMT.

Modules complete in this genome
Melatonin biosynthesis, animals, tryptophan => serotonin => melatonin (M00037)
Tryptophan metabolism, tryptophan => kynurenine => 2-aminomuconate (M00038)
NAD biosynthesis, tryptophan => quinolinate => NAD (M00912)
